UDP-alpha-D-glucuronate biosynthesis in Niallia alba

Class: Nucleotide-sugar biosynthesis. Proteins placed by automatic annotation (unreviewed entries).

Sub-pathway: UDP-alpha-D-glucuronate from UDP-alpha-D-glucose
Step 1 of 1: UDP-glucose 6-dehydrogenase (EC 1.1.1.22). Genes: HHU08_20530 (A0A7Y0PNP8)
  UDP-alpha-D-glucose + 2 NAD(+) + H2O = UDP-alpha-D-glucuronate + 2 NADH + 3 H(+) [RHEA:23596]
